RNA processing > pre-RNA splicing > spliceosome assembly and disassembly > Intron-Lariat Spliceosome (ILS) complex > component STIPL
Marchantia polymorpha, MapMan bin assignment (MapMan store resource 538)

Identifier: 16.1.5.3.2
Parent bin: RNA processing > pre-RNA splicing > spliceosome assembly and disassembly > Intron-Lariat Spliceosome (ILS) complex

Genes assigned to this bin (2):
- mapoly0085s0035
- mapoly0121s0014
